Lipoic acid metabolism - Methylomonas methanica
KEGG pathway mmt00785
Organism: Methylomonas methanica (Prokaryotes > Bacteria > other Gammaproteobacteria > Methylomonas)
Projected from a reference pathway through KEGG orthologs, so not all of it need apply to this organism.
Class: Metabolism > Metabolism of cofactors and vitamins

Pyruvate oxidation, pyruvate => acetyl-CoA (module M00307, complete in this genome)
(1) Pyruvate + Thiamin diphosphate => 2-(alpha-Hydroxyethyl)thiamine diphosphate. Pyruvate + Thiamin diphosphate <=> 2-(alpha-Hydroxyethyl)thiamine diphosphate + CO2 (R00014, EC 1.2.4.1). Catalysed by pyruvate dehydrogenase E1 component: Metme_4450.
(2) 2-(alpha-Hydroxyethyl)thiamine diphosphate + Enzyme N6-(lipoyl)lysine <=> [Dihydrolipoyllysine-residue acetyltransferase] S-acetyldihydrolipoyllysine + Thiamin diphosphate (R03270, EC 1.2.4.1). Catalysed by pyruvate dehydrogenase E1 component: Metme_4450.
(3) [Dihydrolipoyllysine-residue acetyltransferase] S-acetyldihydrolipoyllysine => Acetyl-CoA + Enzyme N6-(dihydrolipoyl)lysine. Acetyl-CoA + Enzyme N6-(dihydrolipoyl)lysine <=> CoA + [Dihydrolipoyllysine-residue acetyltransferase] S-acetyldihydrolipoyllysine (R02569, EC 2.3.1.12). Catalysed by pyruvate dehydrogenase E2 component (dihydrolipoyllysine-residue acetyltransferase): Metme_4451.
* Alternative to steps 1-3: Pyruvate => Acetyl-CoA. Pyruvate + CoA + NAD+ <=> Acetyl-CoA + CO2 + NADH + H+ (R00209, EC 1.2.1.104). Catalysed by pyruvate dehydrogenase E1 component: Metme_4450; dihydrolipoyl dehydrogenase: Metme_4454; pyruvate dehydrogenase E2 component (dihydrolipoyllysine-residue acetyltransferase): Metme_4451. Alternatively: 2 Reduced ferredoxin + Acetyl-CoA + CO2 + 2 H+ <=> 2 Oxidized ferredoxin + Pyruvate + CoA (R01196, EC 1.2.7.1). Catalysed by pyruvate-ferredoxin/flavodoxin oxidoreductase: Metme_2776. Alternatively: Pyruvate + CoA + Oxidized flavodoxin <=> Acetyl-CoA + CO2 + Reduced flavodoxin (R10866, EC 1.2.8.1). Catalysed by pyruvate-ferredoxin/flavodoxin oxidoreductase: Metme_2776.
(4) Enzyme N6-(dihydrolipoyl)lysine <=> Enzyme N6-(lipoyl)lysine. Enzyme N6-(dihydrolipoyl)lysine + NAD+ <=> Enzyme N6-(lipoyl)lysine + NADH + H+ (R07618, EC 1.8.1.4). Catalysed by dihydrolipoyl dehydrogenase: Metme_4454.

Lipoic acid biosynthesis, plants and bacteria, octanoyl-ACP => dihydrolipoyl-E2/H (module M00881, complete in this genome)
(1) Octanoyl-[acp] => [Lipoyl-carrier protein E2]-N6-octanoyl-L-lysine. Octanoyl-[acp] + Lipoyl-carrier protein E2 <=> [Lipoyl-carrier protein E2]-N6-octanoyl-L-lysine + Acyl-carrier protein (R12427, EC 2.3.1.181). Catalysed by lipoyl(octanoyl) transferase: Metme_1537.
(2) [Lipoyl-carrier protein E2]-N6-octanoyl-L-lysine => Enzyme N6-(dihydrolipoyl)lysine. [Lipoyl-carrier protein E2]-N6-octanoyl-L-lysine + [Fe-S] cluster scaffold protein carrying a [4Fe-4S]2+ cluster + 2 S-Adenosyl-L-methionine + 2 Reduced [2Fe-2S] ferredoxin + 8 H+ <=> Enzyme N6-(dihydrolipoyl)lysine + [Fe-S] cluster scaffold protein + 2 Hydrogen sulfide + 4 Fe2+ + 2 L-Methionine + 2 5'-Deoxyadenosine + 2 Oxidized [2Fe-2S] ferredoxin (R12423, EC 2.8.1.8). Catalysed by lipoyl synthase: Metme_1538.
(3) From the substrate of step 1: Octanoyl-[acp] => [Glycine cleavage system H]-N6-octanoyl-L-lysine. Octanoyl-[acp] + Glycine cleavage system H <=> [Glycine cleavage system H]-N6-octanoyl-L-lysine + Acyl-carrier protein (R12428, EC 2.3.1.181). Catalysed by lipoyl(octanoyl) transferase: Metme_1537.
(4) [Glycine cleavage system H]-N6-octanoyl-L-lysine => Dihydrolipoylprotein. [Glycine cleavage system H]-N6-octanoyl-L-lysine + [Fe-S] cluster scaffold protein carrying a [4Fe-4S]2+ cluster + 2 S-Adenosyl-L-methionine + 2 Reduced [2Fe-2S] ferredoxin + 8 H+ <=> Dihydrolipoylprotein + [Fe-S] cluster scaffold protein + 2 Hydrogen sulfide + 4 Fe2+ + 2 L-Methionine + 2 5'-Deoxyadenosine + 2 Oxidized [2Fe-2S] ferredoxin (R12424, EC 2.8.1.8). Catalysed by lipoyl synthase: Metme_1538.

Glycine cleavage system (module M00621, complete in this genome)
(1) Glycine + Lipoylprotein <=> [Protein]-S8-aminomethyldihydrolipoyllysine + CO2 (R03425, EC 1.4.4.2). Catalysed by glycine cleavage system P protein (glycine dehydrogenase): Metme_2180.
(2) [Protein]-S8-aminomethyldihydrolipoyllysine + Tetrahydrofolate <=> Dihydrolipoylprotein + 5,10-Methylenetetrahydrofolate + Ammonia (R04125, EC 2.1.2.10). Catalysed by glycine cleavage system T protein (aminomethyltransferase): Metme_2179.
(3) Dihydrolipoylprotein <=> Lipoylprotein. Dihydrolipoylprotein + NAD+ <=> Lipoylprotein + NADH + H+ (R03815, EC 1.8.1.4). Catalysed by dihydrolipoyl dehydrogenase: Metme_4454.
(4) From the substrate of step 2: Glycine + Tetrahydrofolate => Ammonia + 5,10-Methylenetetrahydrofolate. Glycine + Tetrahydrofolate + NAD+ <=> 5,10-Methylenetetrahydrofolate + Ammonia + CO2 + NADH + H+ (R01221, EC 1.4.1.27). Catalysed by glycine cleavage system P protein (glycine dehydrogenase): Metme_2180; dihydrolipoyl dehydrogenase: Metme_4454; glycine cleavage system T protein (aminomethyltransferase): Metme_2179; glycine cleavage system H protein: Metme_1837.

Further reactions
* 2-Oxoglutarate + Thiamin diphosphate => 3-Carboxy-1-hydroxypropyl-ThPP. 2-Oxoglutarate + Thiamin diphosphate <=> 3-Carboxy-1-hydroxypropyl-ThPP + CO2 (R00621, EC 1.2.4.2). Catalysed by 2-oxoglutarate dehydrogenase E1 component: Metme_1900.
* 3-Carboxy-1-hydroxypropyl-ThPP + Enzyme N6-(lipoyl)lysine <=> [Dihydrolipoyllysine-residue succinyltransferase] S-succinyldihydrolipoyllysine + Thiamin diphosphate (R03316, EC 1.2.4.2). Catalysed by 2-oxoglutarate dehydrogenase E1 component: Metme_1900.
* [Dihydrolipoyllysine-residue succinyltransferase] S-glutaryldihydrolipoyllysine => Enzyme N6-(dihydrolipoyl)lysine + Glutaryl-CoA. Glutaryl-CoA + Enzyme N6-(dihydrolipoyl)lysine <=> CoA + [Dihydrolipoyllysine-residue succinyltransferase] S-glutaryldihydrolipoyllysine (R02571, EC 2.3.1.61). Catalysed by 2-oxoglutarate dehydrogenase E2 component (dihydrolipoamide succinyltransferase): Metme_1899.
* [Dihydrolipoyllysine-residue succinyltransferase] S-succinyldihydrolipoyllysine => Succinyl-CoA + Enzyme N6-(dihydrolipoyl)lysine. Succinyl-CoA + Enzyme N6-(dihydrolipoyl)lysine <=> CoA + [Dihydrolipoyllysine-residue succinyltransferase] S-succinyldihydrolipoyllysine (R02570, EC 2.3.1.61). Catalysed by 2-oxoglutarate dehydrogenase E2 component (dihydrolipoamide succinyltransferase): Metme_1899.

Modules complete in this genome
* Glycine cleavage system (M00621)
* Pyruvate oxidation, pyruvate => acetyl-CoA (M00307)
* Lipoic acid biosynthesis, plants and bacteria, octanoyl-ACP => dihydrolipoyl-E2/H (M00881)
